# Ascorbate and aldarate metabolism - Listeria seeligeri
KEGG pathway lsg00053
Organism: Listeria seeligeri (Prokaryotes > Bacteria > Bacilli > Listeria)
Genes are placed on KEGG's reference pathway by orthology. The organism may not use every step.
Class: Metabolism > Carbohydrate metabolism

Reactions:
* Ascorbate => L-Ascorbate 6-phosphate. Protein N(pi)-phospho-L-histidine + Ascorbate <=> Protein histidine + L-Ascorbate 6-phosphate (R07671, EC 2.7.1.194). Catalysed by ascorbate PTS system EIIA or EIIAB component: lse_2555; ascorbate PTS system EIIB component: lse_2554; ascorbate PTS system EIIC component: lse_2553.
* L-Ribulose 5-phosphate <=> D-Xylulose 5-phosphate (R05850, EC 5.1.3.4). Catalysed by L-ribulose-5-phosphate 4-epimerase: vclD (lse_0179).
